A KEGG organism pathway
Organism: Afipia carboxidovorans OM4 (Prokaryotes > Bacteria > Alphaproteobacteria > Afipia)
The steps and any description are KEGG's general ones. This genome's genes are matched to them by orthology.

## Reaction sequence 1
1) L-Aspartate => 4-Phospho-L-aspartate. ATP + L-Aspartate <=> ADP + 4-Phospho-L-aspartate (R00480, EC 2.7.2.4). Catalysed by aspartate kinase: OCA4_c04140.
2) 4-Phospho-L-aspartate => L-Aspartate 4-semialdehyde. L-Aspartate 4-semialdehyde + Orthophosphate + NADP+ <=> 4-Phospho-L-aspartate + NADPH + H+ (R02291, EC 1.2.1.11). Catalysed by aspartate-semialdehyde dehydrogenase: asd (OCA4_c02400).
3) L-Aspartate 4-semialdehyde => (2S,4S)-4-Hydroxy-2,3,4,5-tetrahydrodipicolinate. L-Aspartate 4-semialdehyde + Pyruvate <=> (2S,4S)-4-Hydroxy-2,3,4,5-tetrahydrodipicolinate + H2O (R10147, EC 4.3.3.7). Catalysed by 4-hydroxy-tetrahydrodipicolinate synthase: dapA2 (OCA4_c21850), OCA4_c22880.
4) (2S,4S)-4-Hydroxy-2,3,4,5-tetrahydrodipicolinate => 2,3,4,5-Tetrahydrodipicolinate. 2,3,4,5-Tetrahydrodipicolinate + NAD+ + H2O <=> (2S,4S)-4-Hydroxy-2,3,4,5-tetrahydrodipicolinate + NADH + H+ (R04198, EC 1.17.1.8). Catalysed by 4-hydroxy-tetrahydrodipicolinate reductase: dapB (OCA4_c01090). Alternatively: 2,3,4,5-Tetrahydrodipicolinate + NADP+ + H2O <=> (2S,4S)-4-Hydroxy-2,3,4,5-tetrahydrodipicolinate + NADPH + H+ (R04199, EC 1.17.1.8). Catalysed by 4-hydroxy-tetrahydrodipicolinate reductase: dapB.
5) 2,3,4,5-Tetrahydrodipicolinate => N-Succinyl-2-L-amino-6-oxoheptanedioate. Succinyl-CoA + 2,3,4,5-Tetrahydrodipicolinate + H2O <=> CoA + N-Succinyl-2-L-amino-6-oxoheptanedioate (R04365, EC 2.3.1.117). Catalysed by 2,3,4,5-tetrahydropyridine-2,6-dicarboxylate N-succinyltransferase: dapD (OCA4_c06040).
6) N-Succinyl-2-L-amino-6-oxoheptanedioate <=> N-Succinyl-LL-2,6-diaminoheptanedioate. N-Succinyl-LL-2,6-diaminoheptanedioate + 2-Oxoglutarate <=> N-Succinyl-2-L-amino-6-oxoheptanedioate + L-Glutamate (R04475, EC 2.6.1.17). Catalysed by acetylornithine/N-succinyldiaminopimelate aminotransferase: argD (OCA4_c32420); N-succinyldiaminopimelate aminotransferase: ybdL (OCA4_c15520).
7) N-Succinyl-LL-2,6-diaminoheptanedioate => LL-2,6-Diaminoheptanedioate. N-Succinyl-LL-2,6-diaminoheptanedioate + H2O <=> Succinate + LL-2,6-Diaminoheptanedioate (R02734, EC 3.5.1.18). Catalysed by succinyl-diaminopimelate desuccinylase: dapE (OCA4_c06030), OCA4_c07610.
8) LL-2,6-Diaminoheptanedioate <=> meso-2,6-Diaminoheptanedioate (R02735, EC 5.1.1.7). Catalysed by diaminopimelate epimerase: dapF (OCA4_c02540).
9) meso-2,6-Diaminoheptanedioate => L-Lysine. meso-2,6-Diaminoheptanedioate <=> L-Lysine + CO2 (R00451, EC 4.1.1.20). Catalysed by diaminopimelate decarboxylase: lysA (OCA4_c31380).

## Further reactions
* meso-2,6-Diaminoheptanedioate => UDP-N-acetylmuramoyl-L-alanyl-gamma-D-glutamyl-meso-2,6-diaminopimelate. ATP + UDP-N-acetylmuramoyl-L-alanyl-D-glutamate + meso-2,6-Diaminoheptanedioate <=> ADP + Orthophosphate + UDP-N-acetylmuramoyl-L-alanyl-gamma-D-glutamyl-meso-2,6-diaminopimelate (R02788, EC 6.3.2.13). Catalysed by UDP-N-acetylmuramoyl-L-alanyl-D-glutamate--2,6-diaminopimelate ligase: murE (OCA4_c27310).
* UDP-N-acetylmuramoyl-L-alanyl-gamma-D-glutamyl-meso-2,6-diaminopimelate => UDP-N-acetylmuramoyl-L-alanyl-D-glutamyl-6-carboxy-L-lysyl-D-alanyl-D-alanine. ATP + UDP-N-acetylmuramoyl-L-alanyl-gamma-D-glutamyl-meso-2,6-diaminopimelate + D-Alanyl-D-alanine <=> ADP + Orthophosphate + UDP-N-acetylmuramoyl-L-alanyl-D-glutamyl-6-carboxy-L-lysyl-D-alanyl-D-alanine (R04617, EC 6.3.2.10). Catalysed by UDP-N-acetylmuramoyl-tripeptide--D-alanyl-D-alanine ligase: murF (OCA4_c27300).
* L-Homoserine <=> L-Aspartate 4-semialdehyde. L-Homoserine + NAD+ <=> L-Aspartate 4-semialdehyde + NADH + H+ (R01773, EC 1.1.1.3). Catalysed by homoserine dehydrogenase: hom (OCA4_c20090).
* L-Homoserine <=> L-Aspartate 4-semialdehyde. L-Homoserine + NADP+ <=> L-Aspartate 4-semialdehyde + NADPH + H+ (R01775, EC 1.1.1.3). Catalysed by homoserine dehydrogenase: hom.

This pathway is Lysine biosynthesis - Afipia carboxidovorans OM4.
KEGG pathway oco00300
Class: Metabolism > Amino acid metabolism

## Modules complete in this genome
* Lysine biosynthesis, succinyl-DAP pathway, aspartate => lysine (M00016)
